Urate degradation in Crypturellus soui

Class: Purine metabolism. Proteins placed by automatic annotation (unreviewed entries).

Sub-pathway: (S)-allantoin from urate
Step 1 of 3: factor independent urate hydroxylase (EC 1.7.3.3). Genes: Uox (CRYSOU_R13587, A0A7K4KTE4)
  urate + O2 + H2O = 5-hydroxyisourate + H2O2 [RHEA:21368]
